# Alanine, aspartate and glutamate metabolism - Thermococcus profundus
KEGG pathway tprf00250
Organism: Thermococcus profundus (Prokaryotes > Archaea > Methanobacteriota > Thermococcus)
Genes are placed on KEGG's reference pathway by orthology. The organism may not use every step.
Class: Metabolism > Amino acid metabolism

Reactions:
- 4-Aminobutanoate <=> Succinate semialdehyde. 4-Aminobutanoate + 2-Oxoglutarate <=> Succinate semialdehyde + L-Glutamate (R01648, EC 2.6.1.19). Catalysed by 4-aminobutyrate aminotransferase: A3L09_01030, A3L09_07790.
- L-Glutamate <=> Ammonia + 2-Oxoglutarate. L-Glutamate + NAD+ + H2O <=> 2-Oxoglutarate + Ammonia + NADH + H+ (R00243, EC 1.4.1.3). Catalysed by glutamate dehydrogenase (NAD(P)+): A3L09_03580.
- L-Glutamate <=> Ammonia + 2-Oxoglutarate. L-Glutamate + NADP+ + H2O <=> 2-Oxoglutarate + Ammonia + NADPH + H+ (R00248, EC 1.4.1.13, 1.4.1.3). Catalysed by glutamate dehydrogenase (NAD(P)+): A3L09_03580; glutamate synthase (NADPH) small chain: A3L09_07050, A3L09_01350, A3L09_00320, A3L09_08255.
- L-Glutamine + 2-Oxoglutarate => L-Glutamate. 2 L-Glutamate + NADP+ <=> L-Glutamine + 2-Oxoglutarate + NADPH + H+ (R00114, EC 1.4.1.13). Catalysed by glutamate synthase (NADPH) small chain: A3L09_07050, A3L09_01350, A3L09_00320, A3L09_08255.
- L-Glutamate => L-Glutamine. ATP + L-Glutamate + Ammonia <=> ADP + Orthophosphate + L-Glutamine (R00253, EC 6.3.1.2). Catalysed by glutamine synthetase: A3L09_10390.
- L-Glutamine => Ammonia + L-Glutamate. L-Glutamine + H2O <=> L-Glutamate + Ammonia (R00256, EC 3.5.1.2). Catalysed by phosphoribosylformylglycinamidine synthase subunit PurQ / glutaminase: A3L09_08510.
- L-Glutamine => D-Glucosamine 6-phosphate. L-Glutamine + D-Fructose 6-phosphate <=> L-Glutamate + D-Glucosamine 6-phosphate (R00768, EC 2.6.1.16). Catalysed by glutamine---fructose-6-phosphate transaminase (isomerizing): A3L09_08975, A3L09_06855.
- L-Glutamine => 5-Phosphoribosylamine. 5-Phosphoribosylamine + Diphosphate + L-Glutamate <=> L-Glutamine + 5-Phospho-alpha-D-ribose 1-diphosphate + H2O (R01072, EC 2.4.2.14). Catalysed by amidophosphoribosyltransferase: A3L09_08920.
- L-Alanine <=> Pyruvate. L-Alanine + 2-Oxoglutarate <=> Pyruvate + L-Glutamate (R00258, EC 2.6.1.2). Catalysed by alanine-synthesizing transaminase: A3L09_08125.
- L-Aspartate <=> Oxaloacetate. L-Aspartate + 2-Oxoglutarate <=> Oxaloacetate + L-Glutamate (R00355, EC 2.6.1.1). Catalysed by aspartate aminotransferase: A3L09_03190.
- L-Aspartate => Oxaloacetate. L-Aspartate + H2O + Oxygen <=> Oxaloacetate + Ammonia + Hydrogen peroxide (R00357, EC 1.4.3.16). Catalysed by L-aspartate oxidase: A3L09_09200.
- L-Asparagine => L-Aspartate. L-Asparagine + H2O <=> L-Aspartate + Ammonia (R00485, EC 3.5.1.1). Catalysed by L-asparaginase: A3L09_05760; L-asparaginase / beta-aspartyl-peptidase: A3L09_06735.
- L-Aspartate <=> D-Aspartate (R00491, EC 5.1.1.13). Catalysed by aspartate racemase: A3L09_07380, A3L09_06500.
- L-Aspartate <=> L-Asparagine. ATP + L-Aspartate + L-Glutamine + H2O <=> AMP + Diphosphate + L-Asparagine + L-Glutamate (R00578, EC 6.3.5.4). Catalysed by asparagine synthase (glutamine-hydrolysing): A3L09_02900.
- L-Aspartate => N6-(1,2-Dicarboxyethyl)-AMP. GTP + IMP + L-Aspartate <=> GDP + Orthophosphate + N6-(1,2-Dicarboxyethyl)-AMP (R01135, EC 6.3.4.4). Catalysed by adenylosuccinate synthase: A3L09_06930.
- N6-(1,2-Dicarboxyethyl)-AMP => Fumarate. N6-(1,2-Dicarboxyethyl)-AMP <=> Fumarate + AMP (R01083, EC 4.3.2.2). Catalysed by adenylosuccinate lyase: A3L09_04405.
- L-Aspartate => N-Carbamoyl-L-aspartate. Carbamoyl phosphate + L-Aspartate <=> Orthophosphate + N-Carbamoyl-L-aspartate (R01397, EC 2.1.3.2). Catalysed by aspartate carbamoyltransferase catalytic subunit: A3L09_02080; aspartate carbamoyltransferase regulatory subunit: A3L09_02075.

Compounds on the reference map, across all species:
Ammonia; Pyruvate; L-Glutamate; 2-Oxoglutarate; Oxaloacetate; L-Alanine; Succinate; L-Aspartate; L-Glutamine; Fumarate; L-Asparagine; Citrate; Carbamoyl phosphate; Succinate semialdehyde; 4-Aminobutanoate; D-Glucosamine 6-phosphate; D-Aspartate; N-Carbamoyl-L-aspartate; 2-Oxoglutaramate; N-Acetyl-L-aspartate; 2-Oxosuccinamate; 5-Phosphoribosylamine; N-(L-Arginino)succinate; N6-(1,2-Dicarboxyethyl)-AMP; (S)-1-Pyrroline-5-carboxylate; N-Acetylaspartylglutamate; beta-Citryl-L-glutamate; N-Acetylaspartylglutamylglutamate

Related pathways:
- Glycolysis / Gluconeogenesis; Citrate cycle (TCA cycle); Arginine biosynthesis; Purine metabolism; Pyrimidine metabolism; Glycine, serine and threonine metabolism; Lysine biosynthesis; Arginine and proline metabolism; beta-Alanine metabolism; Cyanoamino acid metabolism; D-Amino acid metabolism; Glutathione metabolism; Amino sugar and nucleotide sugar metabolism; Pyruvate metabolism; Glyoxylate and dicarboxylate metabolism; Butanoate metabolism; Nicotinate and nicotinamide metabolism; Pantothenate and CoA biosynthesis; Porphyrin metabolism; Nitrogen metabolism
